Protein neddylation in Raphanus sativus

Class: Protein modification. Proteins placed by automatic annotation (unreviewed entries).

Other members. Genes: LOC108806546 (A0A6J0JGN7), LOC108814173 (A0A6J0K5C3), LOC108818917 (A0A6J0KK45), LOC108843944 (A0A6J0MKE2), LOC108856812 (A0A6J0NNW6)
